# Lipid metabolism > lipid degradation > triacylglycerol lipase activities > monoacylglycerol lipase

Organism: Oryza sativa Kitaake
Source: MapMan bin assignment (PLAZA 5.0)

Genes assigned to this bin (8):
- OsKitaake05g133400
- OsKitaake01g147700
- OsKitaake10g018300
- OsKitaake12g088300
- OsKitaake07g193200
- OsKitaake01g284300
- OsKitaake01g392100
- OsKitaake12g000500

Identifier: 5.7.1.1
Parent bin: Lipid metabolism > lipid degradation > triacylglycerol lipase activities
